Pathway: Ribosome - Thermoleptolyngbya oregonensis
KEGG pathway tog03010
Organism: Thermoleptolyngbya oregonensis (Prokaryotes > Bacteria > Cyanobacteriota > Thermoleptolyngbya)
Genes are placed on KEGG's reference pathway by orthology. The organism may not use every step.
Class: Genetic Information Processing > Translation

## Genes
* HNI00_01345: 16S ribosomal RNA [K01977]
* HNI00_12685: 16S ribosomal RNA [K01977]
* HNI00_01330: 23S ribosomal RNA [K01980]
* HNI00_12700: 23S ribosomal RNA [K01980]
* rrf (HNI00_01325): 5S ribosomal RNA [K01985]
* rrf (HNI00_12705): 5S ribosomal RNA [K01985]
* HNI00_00490: 30S ribosomal protein S1 [K02945]
* rpsB (HNI00_06130): 30S ribosomal protein S2 [K02967]
* rpsC (HNI00_07060): 30S ribosomal protein S3 [K02982]
* rpsD (HNI00_17985): 30S ribosomal protein S4 [K02986]
* rpsE (HNI00_07110): 30S ribosomal protein S5 [K02988]
* HNI00_05450: 30S ribosomal protein S6 [K02990]
* rpsG (HNI00_12490): 30S ribosomal protein S7 [K02992]
* rpsH (HNI00_07095): 30S ribosomal protein S8 [K02994]
* rpsI (HNI00_07170): 30S ribosomal protein S9 [K02996]
* rpsJ (HNI00_12505): 30S ribosomal protein S10 [K02946]
* rpsK (HNI00_07145): 30S ribosomal protein S11 [K02948]
* HNI00_12485: 30S ribosomal protein S12 [K02950]
* rpsM (HNI00_07140): 30S ribosomal protein S13 [K02952]
* rpsN (HNI00_07940): 30S ribosomal protein S14 [K02954]
* rpsO (HNI00_08435): 30S ribosomal protein S15 [K02956]
* rpsP (HNI00_04345): 30S ribosomal protein S16 [K02959]
* rpsQ (HNI00_07075): 30S ribosomal protein S17 [K02961]
* HNI00_02840: 30S ribosomal protein S18 [K02963]
* rpsS (HNI00_07050): 30S ribosomal protein S19 [K02965]
* HNI00_08880: 30S ribosomal protein S20 [K02968]
* HNI00_07460: 30S ribosomal protein S21 [K02970]
* HNI00_18880: 30S ribosomal protein S21 [K02970]
* HNI00_16165: 30S ribosomal protein PSRP-3 [K19032]
* rplA (HNI00_02670): 50S ribosomal protein L1 [K02863]
* rplB (HNI00_07045): 50S ribosomal protein L2 [K02886]
* HNI00_07030: 50S ribosomal protein L3 [K02906]
* rplD (HNI00_07035): 50S ribosomal protein L4 [K02926]
* rplE (HNI00_07090): 50S ribosomal protein L5 [K02931]
* rplF (HNI00_07100): 50S ribosomal protein L6 [K02933]
* rplI (HNI00_20570): 50S ribosomal protein L9 [K02939]
* HNI00_02665: 50S ribosomal protein L10 [K02864]
* rplK (HNI00_02675): 50S ribosomal protein L11 [K02867]
* rplL (HNI00_02660): 50S ribosomal protein L7/L12 [K02935]
* rplM (HNI00_07165): 50S ribosomal protein L13 [K02871]
* rplN (HNI00_07080): 50S ribosomal protein L14 [K02874]
* HNI00_07115: 50S ribosomal protein L15 [K02876]
* rplP (HNI00_07065): 50S ribosomal protein L16 [K02878]
* rplQ (HNI00_07155): 50S ribosomal protein L17 [K02879]
* HNI00_07105: 50S ribosomal protein L18 [K02881]
* rplS (HNI00_10375): 50S ribosomal protein L19 [K02884]
* rplT (HNI00_06795): 50S ribosomal protein L20 [K02887]
* rplU (HNI00_21250): 50S ribosomal protein L21 [K02888]
* rplV (HNI00_07055): 50S ribosomal protein L22 [K02890]
* HNI00_07040: 50S ribosomal protein L23 [K02892]
* HNI00_07085: 50S ribosomal protein L24 [K02895]
* rpmA (HNI00_21255): 50S ribosomal protein L27 [K02899]
* HNI00_03370: 50S ribosomal protein L28 [K02902]
* HNI00_07070: 50S ribosomal protein L29 [K02904]
* rpmE (HNI00_07175): 50S ribosomal protein L31 [K02909]
* HNI00_11115: 50S ribosomal protein L32 [K02911]
* rpmG (HNI00_02835): 50S ribosomal protein L33 [K02913]
* rpmH (HNI00_00765): 50S ribosomal protein L34 [K02914]
* rpmI (HNI00_06800): 50S ribosomal protein L35 [K02916]
* rpmJ (HNI00_07135): 50S ribosomal protein L36 [K02919]
